Organism: Actinocorallia herbida. Proteins placed by automatic annotation (unreviewed entries).

Sub-pathway: AMP from IMP
Step 1 of 2: adenylosuccinate synthase (EC 6.3.4.4). Genes: purA (EDD29_1258, A0A3N1CR22), purA (EDD29_8268, A0A3N1DAI8)
  IMP + L-aspartate + GTP = N(6)-(1,2-dicarboxyethyl)-AMP + GDP + phosphate + 2 H(+) [RHEA:15753]
Step 2 of 2: adenylosuccinate lyase (EC 4.3.2.2). Genes: EDD29_6862 (A0A3N1D6M2)
  (2S)-2-[5-amino-1-(5-phospho-beta-D-ribosyl)imidazole-4-carboxamido]succinate = 5-amino-1-(5-phospho-beta-D-ribosyl)imidazole-4-carboxamide + fumarate [RHEA:23920]
  N(6)-(1,2-dicarboxyethyl)-AMP = fumarate + AMP [RHEA:16853]

Pathway: AMP biosynthesis via de novo pathway (purine metabolism) in Actinocorallia herbida.
